Urea cycle in Fusarium ambrosium

Class: Nitrogen metabolism. Proteins placed by automatic annotation (unreviewed entries).

Sub-pathway: L-ornithine and urea from L-arginine
Step 1 of 1: arginase (EC 3.5.3.1). Genes: CDV31_003961 (A0A428USJ4)
  L-arginine + H2O = urea + L-ornithine [RHEA:20569]
